Organism: Zea mays HP301
Source: MaizeGDB_E2P2_HP301 E2P2 pathway table (computationally predicted pathway/genome database)

Reaction steps:
1. an oxidized electron carrier + glycolate => a reduced two electron carrier + glyoxylate (EC 1.1.99.14)
   enzyme: glycolate dehydrogenase, encoded by Zm00027ab117910
2. acetyl-CoA + H2O + glyoxylate => H+ + (S)-malate + coenzyme A (EC 2.3.3.9)
   enzyme: malate synthase, encoded by Zm00027ab079370

Genes (2): Zm00027ab117910, Zm00027ab079370

The pathway described above is: glycolate and glyoxylate degradation II

Identifier: GLYOXDEG-PWY
Synonyms: glyoxylate degradation
Pathway class: Glycolate Degradation
Evidence in the reference record: experimental

Summary (from the reference record of this pathway):
General background: Glycolate as an intermediate of the photorespiration pathway as well as glyoxylate an compound involved in the glyoxylate cycle are compounds that can branch off from those pathways. Both compounds are recycled as carbon and energy source in the glycolate and glyoxylate degradation (this pathway) which channels the metabolism towards the TCA cycle II (plants and fungi), the central component of carbohydrate metabolism. About the pathway: The two reactions of this pathway are embedded in other pathways as well (see photorespiration, glyoxylate cycle). The first step is catalyzed by glycolate dehydrogenase, the enzyme that oxidizes glycolate and forms glyoxylate. It has not been ruled out that the enzyme might be involved in other catalytic activities in vivo as well [PMID 14966218]. The second step is carried out by malate synthase, one of the key enzymes in the glyoxylate cycle. The enzyme has been identified in Arabidopsis and shown to be partially dispensable for lipid utilization and gluconeogenesis in Arabidopsis seedlings [PMID 15272001]. Usually the enzyme participates in storage lipid mobilization in germinating seeds and seedlings of higher plants by catalyzing the condensation of glyoxylate and acetyl coenzyme A to form malate [PMID 2914930].
